Organism: Piliocolobus tephrosceles. Proteins placed by automatic annotation (unreviewed entries).

Sub-pathway: nicotinamide D-ribonucleotide from 5-phospho-alpha-D-ribose 1-diphosphate and nicotinamide
Step 1 of 1: nicotinamide phosphoribosyltransferase (EC 2.4.2.12). Genes: NAMPT (A0A8C9IVF9)
  beta-nicotinamide D-ribonucleotide + diphosphate = 5-phospho-alpha-D-ribose 1-diphosphate + nicotinamide + H(+) [RHEA:16149]

Sub-pathway: nicotinate D-ribonucleotide from nicotinate
Step 1 of 1: nicotinate phosphoribosyltransferase (EC 6.3.4.21). Genes: NAPRT (A0A8C9I074)
  5-phospho-alpha-D-ribose 1-diphosphate + nicotinate + ATP + H2O = nicotinate beta-D-ribonucleotide + ADP + phosphate + diphosphate [RHEA:36163]

Sub-pathway: quinolinate from L-kynurenine
Step 1 of 3: kynurenine 3-monooxygenase (EC 1.14.13.9). Genes: KMO (A0A8C9J234)
  L-kynurenine + NADPH + O2 + H(+) = 3-hydroxy-L-kynurenine + NADP(+) + H2O [RHEA:20545]
Step 3 of 3: 3-hydroxyanthranilate 3,4-dioxygenase (EC 1.13.11.6). Genes: HAAO (A0A8C9IIH0)
  3-hydroxyanthranilate + O2 = (2Z,4Z)-2-amino-3-carboxymuconate 6-semialdehyde [RHEA:17953]

Sub-pathway: nicotinate D-ribonucleotide from quinolinate
Step 1 of 1: nicotinate-nucleotide diphosphorylase (carboxylating) (EC 2.4.2.19). Genes: QPRT (A0A8C9HRE1)
  nicotinate beta-D-ribonucleotide + CO2 + diphosphate = quinolinate + 5-phospho-alpha-D-ribose 1-diphosphate + 2 H(+) [RHEA:12733]

Sub-pathway: deamido-NAD(+) from nicotinate D-ribonucleotide
Step 1 of 1: nicotinate-nucleotide adenylyltransferase (EC 2.7.7.18); nicotinamide-nucleotide adenylyltransferase (EC 2.7.7.1). Genes: NMNAT2 (A0A8C9GBZ7), NMNAT3 (A0A8C9GKC8), NMNAT1 (A0A8C9I9J9)
  nicotinate beta-D-ribonucleotide + ATP + H(+) = deamido-NAD(+) + diphosphate [RHEA:22860]
  beta-nicotinamide D-ribonucleotide + ATP + H(+) = diphosphate + NAD(+) [RHEA:21360]

Sub-pathway: NAD(+) from deamido-NAD(+) (L-Gln route)
Step 1 of 1: NAD(+) synthase (glutamine-hydrolyzing) (EC 6.3.5.1). Genes: NADSYN1 (A0A8C9GNE9)
  deamido-NAD(+) + L-glutamine + ATP + H2O = L-glutamate + AMP + diphosphate + NAD(+) + H(+) [RHEA:24384]

Pathway: NAD(+) biosynthesis (cofactor biosynthesis) in Piliocolobus tephrosceles.
